Alpha-ribazole biosynthesis in Aneurinibacillus danicus

Class: Nucleoside biosynthesis. Proteins placed by automatic annotation (unreviewed entries).

Sub-pathway: alpha-ribazole from 5,6-dimethylbenzimidazole
Step 1 of 2: nicotinate-nucleotide--dimethylbenzimidazole phosphoribosyltransferase (EC 2.4.2.21). Genes: cobT (ADA01nite_08720, A0A511V8A2)
  5,6-dimethylbenzimidazole + nicotinate beta-D-ribonucleotide = alpha-ribazole 5'-phosphate + nicotinate + H(+) [RHEA:11196]
